EMBL GEMs Pacificibacter marinus DSM 25228: Murein Recycling
Organism: Pacificibacter marinus DSM 25228
27 reactions and 18 genes.
The model file names no subsystems; reactions are grouped by the subsystem or pathway that their identifiers have in BiGG, VMH, KEGG or MetaCyc, so a group may be only a fragment of its pathway.

reaction | equation | compartment | EC | gene rule | PMID
Murein D,D-endopeptidase (murein5px4p) (periplasm) | H2O + Two disacharide linked murein units, pentapeptide crosslinked tetrapeptide (A2pm->D-ala) (middle of chain) → Two linked disacharide pentapeptide and tetrapeptide murein units (uncrosslinked, middle of chain) | periplasm | - | WP_085848030.1 or WP_085848751.1 | -
Murein D,D-endopeptidase (murein4px4px4p) (periplasm) | H2O + Three disacharide linked murein units (tetrapeptide crosslinked tetrapeptide (A2pm->D-ala) & tetrapeptide corsslinked tetrapeptide (A2pm->D-ala)) (middle of chain) → Three disacharide linked murein units (tetrapeptide crosslinked tetrapeptide (A2pm->D-ala), one uncrosslinked tetrapaptide) (middle of chain) | periplasm | - | WP_085848030.1 or WP_085848751.1 | -
Murein lytic transglycosylase (murein4px4p4p) (periplasm) | Three disacharide linked murein units (tetrapeptide crosslinked tetrapeptide (A2pm->D-ala), one uncrosslinked tetrapaptide) (middle of chain) → N-Acetyl-D-glucosamine(anhydrous)N-Acetylmuramyl-tetrapeptide + Two disacharide linked murein units, tetrapeptide corsslinked tetrapeptide (A2pm->D-ala) (middle of chain) | periplasm | - | WP_085847568.1 or WP_085848111.1 or WP_085848141.1 or WP_085849721.1 or WP_090875356.1 | -
N-Acetyl-D-glucosamine(anhydrous)N-Acetylmuramyl-tetrapeptide amidase (periplasm) | N-Acetyl-D-glucosamine(anhydrous)N-Acetylmuramyl-tetrapeptide + H2O → L-alanine-D-glutamate-meso-2,6-diaminoheptanedioate-D-alanine + N-Acetyl-D-glucosamine(anhydrous)N-Acetylmuramic acid | periplasm | - | WP_085847707.1 | -
GlcNAc-anhMurNAc tetrapeptide transport in via proton symport (periplasm) | N-Acetyl-D-glucosamine(anhydrous)N-Acetylmuramyl-tetrapeptide [periplasm] + H+ [periplasm] → N-Acetyl-D-glucosamine(anhydrous)N-Acetylmuramyl-tetrapeptide [cytosol] + H+ [cytosol] | several | - | - | -
N-Acetyl-D-glucosamine(anhydrous)N-Acetylmuramyl-tetrapeptide amidase | N-Acetyl-D-glucosamine(anhydrous)N-Acetylmuramyl-tetrapeptide + H2O → L-alanine-D-glutamate-meso-2,6-diaminoheptanedioate-D-alanine + N-Acetyl-D-glucosamine(anhydrous)N-Acetylmuramic acid | cytosol | - | WP_085849173.1 | -
Tetrapeptide L,D-carboxypeptidase | L-alanine-D-glutamate-meso-2,6-diaminoheptanedioate-D-alanine + H2O → L-alanine-D-glutamate-meso-2,6-diaminoheptanedioate + D-Alanine | cytosol | - | - | -
L-alanyl-gamma-D-glutamyl-meso-diaminopimelate hydrolase | L-alanine-D-glutamate-meso-2,6-diaminoheptanedioate + H2O → Meso-2,6-Diaminoheptanedioate + L-alanine-D-glutamate | cytosol | - | - | -
L-alanyl-gamma-glutamate epimerase | L-alanine-D-glutamate ⇌ L-alanine-L-glutamate | cytosol | 5.1.1.20 | WP_085850419.1 | -
L-alanyl-gamma-L-glutamate peptidase | L-alanine-L-glutamate + H2O → L-Alanine + L-Glutamate | cytosol | 3.4.13.18 | - | -
UDP-N-acetylmuramate:L-alanyl-gamma-D-glutamyl-meso-diaminopimelate ligase | L-alanine-D-glutamate-meso-2,6-diaminoheptanedioate + ATP + UDP-N-acetylmuramate → ADP + H+ + Phosphate + UDP-N-acetylmuramoyl-L-alanyl-D-gamma-glutamyl-meso-2,6-diaminopimelate | cytosol | - | - | -
N-Acetyl-D-glucosamine(anhydrous)N-Acetylmuramyl beta -1,4-N-acetylglucosaminidase | N-Acetyl-D-glucosamine(anhydrous)N-Acetylmuramic acid + H2O → N-Acetyl-D-glucosamine + 1,6-anhydrous-N-Acetylmuramate | cytosol | - | WP_085847637.1 | -
N-acetylglucosamine kinase | N-Acetyl-D-glucosamine + ATP → N-Acetyl-D-glucosamine 6-phosphate + ADP + H+ | cytosol | 2.7.1.59 | WP_085846988.1 | -
1,6-anhydrous-N-Acetylmuramate kinase | 1,6-anhydrous-N-Acetylmuramate + ATP + H2O → N-acetylmuramate 6-phosphate + ADP + H+ | cytosol | - | WP_085847845.1 | -
N-Acetyl-D-glucosamine(anhydrous)N-Acetylmuramyl-tetrapeptide L,D-carboxypeptidase | N-Acetyl-D-glucosamine(anhydrous)N-Acetylmuramyl-tetrapeptide + H2O → D-Alanine + N-Acetyl-D-glucosamine(anhydrous)N-Acetylmuramyl-tripeptide | cytosol | - | - | -
N-Acetyl-D-glucosamine(anhydrous)N-Acetylmuramyl-tripeptide amidase | N-Acetyl-D-glucosamine(anhydrous)N-Acetylmuramyl-tripeptide + H2O → L-alanine-D-glutamate-meso-2,6-diaminoheptanedioate + N-Acetyl-D-glucosamine(anhydrous)N-Acetylmuramic acid | cytosol | - | WP_085849173.1 | -
N-Acetyl-D-glucosamine(anhydrous)N-Acetylmuramyl-tripeptide beta -1,4-N-acetylglucosaminidase | N-Acetyl-D-glucosamine(anhydrous)N-Acetylmuramyl-tripeptide + H2O → N-Acetyl-D-glucosamine + 1,6-anhydrous-N-Acetylmuramyl-tripeptide | cytosol | - | WP_085847637.1 | -
Anhydrous-N-Acetylmuramyl-tripeptide amidase | 1,6-anhydrous-N-Acetylmuramyl-tripeptide + H2O → L-alanine-D-glutamate-meso-2,6-diaminoheptanedioate + 1,6-anhydrous-N-Acetylmuramate | cytosol | - | WP_085849173.1 | -
N-Acetyl-D-glucosamine(anhydrous)N-Acetylmuramyl-tetrapeptide beta -1,4-N-acetylglucosaminidase | N-Acetyl-D-glucosamine(anhydrous)N-Acetylmuramyl-tetrapeptide + H2O → N-Acetyl-D-glucosamine + 1,6-anhydrous-N-Acetylmuramyl-tetrapeptide | cytosol | - | WP_085847637.1 | -
Anhydrous-N-Acetylmuramyl-tetrapeptide amidase | 1,6-anhydrous-N-Acetylmuramyl-tetrapeptide + H2O → L-alanine-D-glutamate-meso-2,6-diaminoheptanedioate-D-alanine + 1,6-anhydrous-N-Acetylmuramate | cytosol | - | WP_085849173.1 | -
Murein D,D-endopeptidase (murein4px4p) (periplasm) | H2O + Two disacharide linked murein units, tetrapeptide corsslinked tetrapeptide (A2pm->D-ala) (middle of chain) → Two linked disacharide tetrapeptide murein units (uncrosslinked, middle of chain) | periplasm | - | WP_085848030.1 or WP_085848751.1 | -
Murein lytic transglycosylase (murein4p4p) (periplasm) | Two linked disacharide tetrapeptide murein units (uncrosslinked, middle of chain) → 2 N-Acetyl-D-glucosamine(anhydrous)N-Acetylmuramyl-tetrapeptide | periplasm | - | WP_085847568.1 or WP_085848111.1 or WP_085848141.1 or WP_085849721.1 or WP_090875356.1 | -
Murein L,D-endopeptidase (murein5px3p) (periplasm) | H2O + Two disacharide linked murein units, pentapeptide corsslinked tripeptide (A2pm->A2pm) (middle of chain) → Two linked disacharide pentapeptide and tripeptide murein units (uncrosslinked, middle of chain) | periplasm | - | WP_085847469.1 or WP_085850306.1 or WP_085850307.1 or WP_085850367.1 or WP_090875167.1 | -
Murein lytic transglycosylase (murein4p3p) (periplasm) | Two linked disacharide tetrapeptide and tripeptide murein units (uncrosslinked, middle of chain) → N-Acetyl-D-glucosamine(anhydrous)N-Acetylmuramyl-tripeptide + N-Acetyl-D-glucosamine(anhydrous)N-Acetylmuramyl-tetrapeptide | periplasm | - | WP_085847568.1 or WP_085848111.1 or WP_085848141.1 or WP_085849721.1 or WP_090875356.1 | -
N-Acetyl-D-glucosamine(anhydrous)N-Acetylmuramyl-tripeptide amidase (periplasm) | N-Acetyl-D-glucosamine(anhydrous)N-Acetylmuramyl-tripeptide + H2O → L-alanine-D-glutamate-meso-2,6-diaminoheptanedioate + N-Acetyl-D-glucosamine(anhydrous)N-Acetylmuramic acid | periplasm | - | WP_085847707.1 | -
GlcNAc-anhMurNAc tripeptide transport in via proton symport (periplasm) | N-Acetyl-D-glucosamine(anhydrous)N-Acetylmuramyl-tripeptide [periplasm] + H+ [periplasm] → N-Acetyl-D-glucosamine(anhydrous)N-Acetylmuramyl-tripeptide [cytosol] + H+ [cytosol] | several | - | - | -
Murein lytic transglycosylase (murein3p3p) (periplasm) | Two linked disacharide tripeptide murein units (uncrosslinked, middle of chain) → 2 N-Acetyl-D-glucosamine(anhydrous)N-Acetylmuramyl-tripeptide | periplasm | - | WP_085847568.1 or WP_085848111.1 or WP_085848141.1 or WP_085849721.1 or WP_090875356.1 | -